Organism: Mus musculus (translated from human by orthology)
Evidence: text mining, prediction, high-throughput screens or automatic expansion of pathway diagrams; not curated as such by hand

Text-mined or predicted regulation:
- Transcription factors without a cited paper, each regulates transcription of [this gene product]: Cebpa, Ctcf, E2f1, E2f4, Esr1, Foxa1, Foxp1, Gata2, Gata3, Hnf4a, Prdm14, Sox2, Tfap2c, Tp53 [PAZAR, DoRothEA confidence D]; Egr1 [JASPAR, PAZAR, ReMap, DoRothEA confidence B]; Elf3, Foxp2, Kmt2a, Mef2c, Nfyb, Rfx5, Vdr [ReMap, DoRothEA confidence D]; Ets1 [ARACNe-GTEx, PAZAR, DoRothEA confidence D]; Fos [ENCODE-proximal, PAZAR, DoRothEA confidence D]; Smad3 [ARACNe-GTEx, ReMap, DoRothEA confidence C]; Srf [ENCODE-proximal, ReMap, DoRothEA confidence D]; Stat1 [PAZAR, ReMap, DoRothEA confidence B]

Target: Zswim6
Identifier: A0A7N9VSH7